Mismatch repair - Xanthomonas theicola
KEGG pathway xth03430
Organism: Xanthomonas theicola (Prokaryotes > Bacteria > other Gammaproteobacteria > Xanthomonas)
Genes are placed on KEGG's reference pathway by orthology. The organism may not use every step.
Only part of this genome's gene assignments is listed here.
Class: Genetic Information Processing > Replication and repair

[Genes]
  sbcB (G4Q83_07450): exodeoxyribonuclease I [K01141; EC 3.1.11.1]
  ligA (G4Q83_09545): NAD-dependent DNA ligase LigA [K01972; EC 6.5.1.2]
  dnaE (G4Q83_13455): DNA polymerase III subunit alpha [K02337; EC 2.7.7.7]
  dnaN (G4Q83_18360): DNA polymerase III subunit beta [K02338; EC 2.7.7.7]
  G4Q83_14195: DNA polymerase III subunit chi [K02339; EC 2.7.7.7]
  G4Q83_03875: DNA polymerase III subunit delta [K02340; EC 2.7.7.7]
  G4Q83_11005: DNA polymerase III subunit delta' [K02341; EC 2.7.7.7]
  dnaQ (G4Q83_14360): DNA polymerase III subunit epsilon [K02342; EC 2.7.7.7]
  dnaX (G4Q83_05265): DNA polymerase III subunit gamma/tau [K02343; EC 2.7.7.7]
  G4Q83_06655: single-stranded DNA-binding protein [K03111]
  mutS (G4Q83_09865): DNA mismatch repair protein MutS [K03555]
  mutL (G4Q83_11240): DNA mismatch repair endonuclease MutL [K03572]
  G4Q83_11265: exodeoxyribonuclease VII large subunit [K03601; EC 3.1.11.6]
  G4Q83_01740: exodeoxyribonuclease VII small subunit [K03602; EC 3.1.11.6]
  uvrD (G4Q83_20845): DNA helicase II [K03657; EC 5.6.2.4]
  recJ (G4Q83_04650): single-stranded-DNA-specific exonuclease RecJ [K07462; EC 3.1.-.-]
